Organism: Lacibacter cauensis. Proteins placed by automatic annotation (unreviewed entries).

Sub-pathway: D-glyceraldehyde 3-phosphate and acetaldehyde from 2-deoxy-alpha-D-ribose 1-phosphate
Step 2 of 2: deoxyribose-phosphate aldolase (EC 4.1.2.4). Genes: deoC (IQ13_2096, A0A562SJ14)
  2-deoxy-D-ribose 5-phosphate = D-glyceraldehyde 3-phosphate + acetaldehyde [RHEA:12821]

Pathway: 2-deoxy-D-ribose 1-phosphate degradation (carbohydrate degradation) in Lacibacter cauensis.
